Pathway: Lysine biosynthesis - Nakamurella antarctica
KEGG pathway nak00300
Organism: Nakamurella antarctica (Prokaryotes > Bacteria > Actinomycetota > Nakamurella)
Derived from the reference map by orthology, which does not show that the pathway is active here.
Class: Metabolism > Amino acid metabolism

Lysine biosynthesis, succinyl-DAP pathway, aspartate => lysine (module M00016, complete in this genome)
1. L-Aspartate => 4-Phospho-L-aspartate. ATP + L-Aspartate <=> ADP + 4-Phospho-L-aspartate (R00480, EC 2.7.2.4). Catalysed by aspartate kinase: EH165_02080.
2. 4-Phospho-L-aspartate => L-Aspartate 4-semialdehyde. L-Aspartate 4-semialdehyde + Orthophosphate + NADP+ <=> 4-Phospho-L-aspartate + NADPH + H+ (R02291, EC 1.2.1.11). Catalysed by aspartate-semialdehyde dehydrogenase: EH165_02085.
3. L-Aspartate 4-semialdehyde => (2S,4S)-4-Hydroxy-2,3,4,5-tetrahydrodipicolinate. L-Aspartate 4-semialdehyde + Pyruvate <=> (2S,4S)-4-Hydroxy-2,3,4,5-tetrahydrodipicolinate + H2O (R10147, EC 4.3.3.7). Catalysed by 4-hydroxy-tetrahydrodipicolinate synthase: dapA (EH165_07910).
4. (2S,4S)-4-Hydroxy-2,3,4,5-tetrahydrodipicolinate => 2,3,4,5-Tetrahydrodipicolinate. 2,3,4,5-Tetrahydrodipicolinate + NAD+ + H2O <=> (2S,4S)-4-Hydroxy-2,3,4,5-tetrahydrodipicolinate + NADH + H+ (R04198, EC 1.17.1.8). Catalysed by 4-hydroxy-tetrahydrodipicolinate reductase: EH165_07950. Alternatively: 2,3,4,5-Tetrahydrodipicolinate + NADP+ + H2O <=> (2S,4S)-4-Hydroxy-2,3,4,5-tetrahydrodipicolinate + NADPH + H+ (R04199, EC 1.17.1.8). Catalysed by 4-hydroxy-tetrahydrodipicolinate reductase: EH165_07950.
5. 2,3,4,5-Tetrahydrodipicolinate => N-Succinyl-2-L-amino-6-oxoheptanedioate. Succinyl-CoA + 2,3,4,5-Tetrahydrodipicolinate + H2O <=> CoA + N-Succinyl-2-L-amino-6-oxoheptanedioate (R04365, EC 2.3.1.117). Catalysed by 2,3,4,5-tetrahydropyridine-2,6-dicarboxylate N-succinyltransferase: dapD (EH165_04055).
6. N-Succinyl-2-L-amino-6-oxoheptanedioate <=> N-Succinyl-LL-2,6-diaminoheptanedioate. N-Succinyl-LL-2,6-diaminoheptanedioate + 2-Oxoglutarate <=> N-Succinyl-2-L-amino-6-oxoheptanedioate + L-Glutamate (R04475, EC 2.6.1.17). Catalysed by acetylornithine/N-succinyldiaminopimelate aminotransferase: EH165_04755; N-succinyldiaminopimelate aminotransferase: dapC (EH165_13045).
7. N-Succinyl-LL-2,6-diaminoheptanedioate => LL-2,6-Diaminoheptanedioate. N-Succinyl-LL-2,6-diaminoheptanedioate + H2O <=> Succinate + LL-2,6-Diaminoheptanedioate (R02734, EC 3.5.1.18). Catalysed by succinyl-diaminopimelate desuccinylase: EH165_04065, EH165_00710, EH165_07625.
8. LL-2,6-Diaminoheptanedioate <=> meso-2,6-Diaminoheptanedioate (R02735, EC 5.1.1.7). Catalysed by diaminopimelate epimerase: EH165_05260.
9. meso-2,6-Diaminoheptanedioate => L-Lysine. meso-2,6-Diaminoheptanedioate <=> L-Lysine + CO2 (R00451, EC 4.1.1.20). Catalysed by diaminopimelate decarboxylase: lysA (EH165_08465).

Further reactions
  2-Oxoadipate <=> L-2-Aminoadipate. L-2-Aminoadipate + 2-Oxoglutarate <=> 2-Oxoadipate + L-Glutamate (R01939, EC 2.6.1.39). Catalysed by 2-aminoadipate transaminase: EH165_15165.
  meso-2,6-Diaminoheptanedioate => UDP-N-acetylmuramoyl-L-alanyl-gamma-D-glutamyl-meso-2,6-diaminopimelate. ATP + UDP-N-acetylmuramoyl-L-alanyl-D-glutamate + meso-2,6-Diaminoheptanedioate <=> ADP + Orthophosphate + UDP-N-acetylmuramoyl-L-alanyl-gamma-D-glutamyl-meso-2,6-diaminopimelate (R02788, EC 6.3.2.13). Catalysed by UDP-N-acetylmuramoyl-L-alanyl-D-glutamate--2,6-diaminopimelate ligase: EH165_05360.
  UDP-N-acetylmuramoyl-L-alanyl-gamma-D-glutamyl-meso-2,6-diaminopimelate => UDP-N-acetylmuramoyl-L-alanyl-D-glutamyl-6-carboxy-L-lysyl-D-alanyl-D-alanine. ATP + UDP-N-acetylmuramoyl-L-alanyl-gamma-D-glutamyl-meso-2,6-diaminopimelate + D-Alanyl-D-alanine <=> ADP + Orthophosphate + UDP-N-acetylmuramoyl-L-alanyl-D-glutamyl-6-carboxy-L-lysyl-D-alanyl-D-alanine (R04617, EC 6.3.2.10). Catalysed by UDP-N-acetylmuramoyl-tripeptide--D-alanyl-D-alanine ligase: murF (EH165_05365).
  L-Homoserine <=> L-Aspartate 4-semialdehyde. L-Homoserine + NAD+ <=> L-Aspartate 4-semialdehyde + NADH + H+ (R01773, EC 1.1.1.3). Catalysed by homoserine dehydrogenase: EH165_08455.
  L-Homoserine <=> L-Aspartate 4-semialdehyde. L-Homoserine + NADP+ <=> L-Aspartate 4-semialdehyde + NADPH + H+ (R01775, EC 1.1.1.3). Catalysed by homoserine dehydrogenase: EH165_08455.

Compounds on the reference map, across all species
Acetyl-CoA; 2-Oxoglutarate; L-Lysine; L-Aspartate; L-Homoserine; 2-Oxoadipate; L-Aspartate 4-semialdehyde; N6-(L-1,3-Dicarboxypropyl)-L-lysine; LL-2,6-Diaminoheptanedioate; meso-2,6-Diaminoheptanedioate; L-2-Aminoadipate; (R)-2-Hydroxybutane-1,2,4-tricarboxylate; 4-Phospho-L-aspartate; L-2-Amino-6-oxoheptanedioate; 2,3,4,5-Tetrahydrodipicolinate; (Z)-But-1-ene-1,2,4-tricarboxylate; L-2-Aminoadipate 6-semialdehyde; N6-Acetyl-LL-2,6-diaminoheptanedioate; N-Succinyl-LL-2,6-diaminoheptanedioate; N-Succinyl-2-L-amino-6-oxoheptanedioate; UDP-N-acetylmuramoyl-L-alanyl-gamma-D-glutamyl-meso-2,6-diaminopimelate; UDP-N-acetylmuramoyl-L-alanyl-D-glutamyl-6-carboxy-L-lysyl-D-alanyl-D-alanine; alpha-Aminoadipoyl-S-acyl enzyme; N-Acetyl-L-2-amino-6-oxopimelate; L-2-Aminoadipate adenylate; Homoisocitrate; L-Pyrrolysine; LysW-gamma-L-alpha-aminoadipate; LysW-gamma-L-alpha-aminoadipyl 6-phosphate; LysW-gamma-L-alpha-aminoadipate 6-semialdehyde; LysW-gamma-L-lysine; (2S,4S)-4-Hydroxy-2,3,4,5-tetrahydrodipicolinate; (2R,3R)-3-Methylornithine; (2R,3R)-3-Methylornithinyl-N6-lysine; (2R,3R)-3-Methylglutamyl-5-semialdehyde-N6-lysine

Modules complete in this genome
  Lysine biosynthesis, succinyl-DAP pathway, aspartate => lysine (M00016)

Related pathways
  Glycolysis / Gluconeogenesis; Citrate cycle (TCA cycle); Alanine, aspartate and glutamate metabolism; Glycine, serine and threonine metabolism; Lysine degradation; Peptidoglycan biosynthesis; Pyruvate metabolism
